Cationic antimicrobial peptide (CAMP) resistance - Yersinia mollaretii
KEGG pathway ymo01503
Organism: Yersinia mollaretii (Prokaryotes > Bacteria > Enterobacteria > Yersinia)
The steps and any description are KEGG's general ones. This genome's genes are matched to them by orthology.
Class: Human Diseases > Drug resistance: antimicrobial

Cationic antimicrobial peptides (CAMPs) play an important role in host defense against microbial infection and are key components of the innate immune response. These are found among all classes of life ranging from prokaryotes to humans. In addition to the natural peptides, thousands of synthetic variants have been produced. CAMPs weaken the integrity of the bacterial inner and outer membranes and subsequently kill bacterial cells. On the other hand, bacteria have developed a number of mechanisms against CAMPs. These resistance mechanisms include decreased affinity to CAMPs by substitution of anionic cell surface constituents with cationic molecules; biosynthesis and crosslinking of cell envelope components; external trapping mechanisms that bind or neutralize the CAMPs by direct secretion of proteins, or the release of CAMPs binding molecules from the host cell surface; membrane efflux pumps; and production of peptidases.

[Interactions and regulation (reference wiring, genes placed by orthology)]
- C18G peptide activates phoQ.
- phoQ activates phoP.
- phoP induces expression of pagP, arnB, arnC, arnA, HRD69_16405 [arnD], arnT, arnE and arnF.
- HRD69_06210 [prtC] inhibits LL-37.
- pmrB activates pmrA.
- pmrA induces expression of arnB, arnC, arnA, HRD69_16405 [arnD], arnT, arnE, arnF and eptA.
- sapA binds sapB.
- sapD binds sapB.
- sapF binds sapC.
- nlpE activates cpxA.
- cpxA activates cpxR.
- cpxR induces expression of amiB/HRD69_00525 [amiABC], HRD69_16295 [ldtA_B_C_E], degP, dsbA group (dsbA, HRD69_01460 [dsbA], HRD69_01995 [dsbA], HRD69_09715 [dsbA]) and ppiA.
- acrA/HRD69_01550 [acrA] binds HRD69_01545 [acrB]/HRD69_10775 [acrB].
- The complex of acrA/HRD69_01550 [acrA] + HRD69_01545 [acrB]/HRD69_10775 [acrB] binds tolC.
- lpxA activates KDO2-lipid A.

[Genes]
- phoQ (HRD69_17170): two-component system sensor histidine kinase PhoQ [K07637; EC 2.7.13.3]
- phoP (HRD69_17165): two-component system response regulator PhoP [K07660]
- eptB (HRD69_05090): kdo(2)-lipid A phosphoethanolamine 7''-transferase [K12975; EC 2.7.8.42]
- pagP (HRD69_14315): lipid IV(A) palmitoyltransferase PagP [K12973; EC 2.3.1.251]
- arnB (HRD69_16420): UDP-4-amino-4-deoxy-L-arabinose aminotransferase [K07806; EC 2.6.1.87]
- arnC (HRD69_16415): undecaprenyl-phosphate 4-deoxy-4-formamido-L-arabinose transferase [K10012; EC 2.4.2.53]
- arnA (HRD69_16410): bifunctional UDP-4-amino-4-deoxy-L-arabinose formyltransferase/UDP-glucuronic acid oxidase ArnA [K10011; EC 2.1.2.13, 1.1.1.305]
- HRD69_16405: 4-deoxy-4-formamido-L-arabinose-phosphoundecaprenol deformylase [K13014; EC 3.5.1.-]
- arnT (HRD69_16400): lipid IV(A) 4-amino-4-deoxy-L-arabinosyltransferase [K07264; EC 2.4.2.43]
- arnE (HRD69_16395): 4-amino-4-deoxy-L-arabinose-phosphoundecaprenol flippase subunit ArnE [K12962]
- arnF (HRD69_16390): 4-amino-4-deoxy-L-arabinose-phosphoundecaprenol flippase subunit ArnF [K12963]
- pmrB (HRD69_07975): two-component system sensor histidine kinase PmrB [K07643; EC 2.7.13.3]
- pmrA (HRD69_07980): two-component system response regulator PmrA [K07771]
- eptA (HRD69_16200): phosphoethanolamine transferase EptA [K03760; EC 2.7.8.43]
- sapA (HRD69_16085): peptide ABC transporter substrate-binding protein SapA [K19226]
- sapB (HRD69_16090): peptide ABC transporter permease SapB [K19227]
- sapC (HRD69_16095): peptide ABC transporter permease SapC [K19228]
- sapD (HRD69_16100): peptide ABC transporter ATP-binding protein SapD [K19229]
- sapF (HRD69_16105): peptide ABC transporter ATP-binding protein SapF [K19230]
- HRD69_06210: M10 family metallopeptidase C-terminal domain-containing protein [K01406; EC 3.4.24.40]
- nlpE (HRD69_00275): envelope stress response activation lipoprotein NlpE [K06079]
- cpxA (HRD69_04890): envelope stress sensor histidine kinase CpxA [K07640; EC 2.7.13.3]
- cpxR (HRD69_04885): envelope stress response regulator transcription factor CpxR [K07662]
- HRD69_00525: N-acetylmuramoyl-L-alanine amidase [K01448; EC 3.5.1.28]
- amiB (HRD69_07740): N-acetylmuramoyl-L-alanine amidase AmiB [K01448; EC 3.5.1.28]
- HRD69_16295: L,D-transpeptidase family protein [K19236]
- degP (HRD69_09475): serine endoprotease DegP [K04771; EC 3.4.21.107]
- HRD69_01460: DsbA family protein [K03673; EC 1.8.4.15]
- HRD69_01995: DsbA family protein [K03673; EC 1.8.4.15]
- dsbA (HRD69_05290): thiol:disulfide interchange protein DsbA [K03673; EC 1.8.4.15]
- HRD69_09715: DsbA family protein [K03673; EC 1.8.4.15]
- ppiA (HRD69_06680): peptidylprolyl isomerase A [K03767; EC 5.2.1.8]
- HRD69_01550: efflux RND transporter periplasmic adaptor subunit [K03585]
- acrA (HRD69_10780): efflux RND transporter adaptor subunit AcrA [K03585]
- HRD69_01545: efflux RND transporter permease subunit [K18138]
- HRD69_10775: multidrug efflux RND transporter permease subunit [K18138]
- tolC (HRD69_01895): outer membrane channel protein TolC [K12340]
- lpxA (HRD69_00345): acyl-ACP--UDP-N-acetylglucosamine O-acyltransferase [K00677; EC 2.3.1.129]
- lpxA (HRD69_16455): acyl-ACP--UDP-N-acetylglucosamine O-acyltransferase [K00677; EC 2.3.1.129]
